Organism: Lolium perenne
Source: MapMan bin assignment (PLAZA 5.0)

Genes assigned to this bin (3):
- V3.Lp_chr2_0G19586
- V3.Lp_chr2_0G8196
- V3.Lp_chr5_0G10978

MapMan bin: Photosynthesis > photophosphorylation > linear electron flow > ferredoxin-NADP reductase (FNR) activity > FNR-regulatory protein (LIR1)
Identifier: 1.1.5.2.3
Parent bin: Photosynthesis > photophosphorylation > linear electron flow > ferredoxin-NADP reductase (FNR) activity
